Dimethylallyl diphosphate biosynthesis in Roseovarius nubinhibens ISM

Class: Isoprenoid biosynthesis. Proteins placed by automatic annotation (unreviewed entries).

Sub-pathway: dimethylallyl diphosphate from (2E)-4-hydroxy-3-methylbutenyl diphosphate
Step 1 of 1: 4-hydroxy-3-methylbut-2-enyl diphosphate reductase (EC 1.17.7.4). Genes: ispH (ISM_13765, A3SN97)
  isopentenyl diphosphate + 2 oxidized [2Fe-2S]-[ferredoxin] + H2O = (2E)-4-hydroxy-3-methylbut-2-enyl diphosphate + 2 reduced [2Fe-2S]-[ferredoxin] + 2 H(+) [RHEA:24488]
  dimethylallyl diphosphate + 2 oxidized [2Fe-2S]-[ferredoxin] + H2O = (2E)-4-hydroxy-3-methylbut-2-enyl diphosphate + 2 reduced [2Fe-2S]-[ferredoxin] + 2 H(+) [RHEA:24825]
